Ribose Degradation (SMP0335407, PW341142)

Organism: Veillonella dispar ATCC 17748
Category: Metabolite Pathway / Metabolic
Propagated by homology from SMP0002114

Summary:
Escherichia coli can utilize the monosaccharide D-ribose as the sole source of carbon and energy for the cell. A high-affinity ABC transport system transports D-ribose into the cell as unphosphorylated beta-D-ribopyranose. Ribose pyranase converts between the furanose and pyranose forms of beta-D-ribose. D-ribofuranose converts between the alpha and beta anomers quickly and spontaneously. Ribokinase converts D-ribose to the pentose phosphate pathway intermediate, D-ribose 5-phosphate, which can enter the central metabolism pathways to meet the cells needs.

Reactions among these elements:
1. β-D-ribofuranose <=> D-Ribose
2. D-Ribose + Adenosine triphosphate => D-Ribose 5-phosphate + Adenosine diphosphate; catalysed by Ribokinase, ribokinase

Compounds and other labels in the diagram:
Adenosine diphosphate; Adenosine triphosphate; Amino acid; D-Ribose; D-Ribose 5-phosphate; Hydrogen Ion; Phosphate; Protein; Water; β-D-ribofuranose; β-D-Ribopyranose